E9PTZ9
Organism: Rattus norvegicus (translated from human by orthology)
Identifier: E9PTZ9

Regulation collected from pathway and interaction resources:
1. B2m (Beta-2-microglobulin) activates E9PTZ9 [BioGRID, DIP, HINT, HPRD, IntAct, Lit-BM-17, SPIKE, Wang; PMID 12244049, 17057332, 10975842, 1525820, 8624812, 9660937, 10064069, 10429675, 10435578, 10540345, 10593938, 10601290, 10634787, 10843695, 10850706, 10878370, 11287414, 11323700, 11391001, 11502003, 11544315, 11584024, 11738047, 11823531, 12097420, 12391232, 12411439, 12530975, 12796775, 12897781, 12939341, 1448153, 14555655, 14563323, 14734527, 15004033, 15128805, 15226359, 15494511, 15537658, 15537660, 15583017, 15657948, 15713487, 15718280, 15814707, 15821084, 15837811, 15849183, 16041067, 16081817, 16089503, 16148129, 16186824, 16197958, 16221670, 16275762, 16323248, 16388312, 16455647, 16474394, 16600963, 16702212, 16951352, 16962135, 16963442, 17056715, 17142892, 17259989, 17644531, 17719062, 17825839, 18270323, 18275829, 18332182, 18339401, 18448674, 18540051, 18549801, 18650441, 18836451, 19139173, 19167249, 19177349, 19196958, 19234124, 19307587, 19342659, 19412183, 19542454, 19605354, 19617632, 19655750, 19655751, 19698083, 19955560, 20053942, 20064447, 20064448, 20122941, 20212169, 2038058, 20483993, 20566715, 20616031, 20619457, 20806940, 20831383, 20844028, 20934997, 21124993, 21280120, 21282516, 21538979, 21543847, 21645925, 21795600, 21937447, 21943705, 22019736, 22020283, 22140258, 22160697, 22245737, 22323539, 22343629, 22645359, 22722860, 22952231, 23015716, 23042604, 23161907, 23236061, 23255554, 23521884, 23566939, 23569211, 23678186, 23698002, 23749632, 24018270, 24163410, 24192765, 24196962, 24338476, 24395804, 2450918, 24509977, 24550293, 24550723, 24563253, 24600035, 24759101, 24829406, 24886641, 24990997, 25028510, 25311806, 25348595, 25355921, 25392532, 25452463, 25471691, 25480565, 25505266, 25808313, 25855358, 2594067, 26429912, 26688548, 26748477, 26758806, 26824387, 26917722, 26983786, 27036003, 27045007, 27183386, 27183389, 27238970, 27239036, 27385781, 27638468, 27645996, 27649529, 27738054, 27903649, 28179428, 28218747, 28250417, 28552904, 28572406, 28615212, 28649982, 28686208, 28698575, 28855257, 28903331, 28931605, 28945243, 28972140, 28975614, 29107940, 29209312, 29437277, 29441070, 29531227, 29735483, 29950410, 30053426, 30087171, 30087334, 30315122, 30365927, 30410026, 30575715, 30617019, 30792391, 30930889, 31091334, 31226552, 31273318, 31296658, 31324691, 31396224, 31555277, 31601650, 31690625, 31694909, 31723204, 31740583, 31765434, 31803176, 31811120, 32102902, 32117305, 32161266, 32310221, 32404419, 32518267, 32532817, 32645549, 32807968, 32817371, 32913893, 33074657, 33441440, 33468649, 33521593, 33649166, 33740187, 33846289, 33945786, 33961781, 34006841, 34244493, 34280257, 34321228, 34384783, 34489470, 34506741, 34685626, 34732890, 34857854, 34967442, 35013235, 35108401, 35124005, 35186375, 35255101, 35310951, 35347236, 35379743, 35484264, 35547730, 35587797, 35667438, 35705051, 35840635, 35851311, 35931021, 35948544, 35964029, 35985289, 36115831, 36130828, 36275878, 36302758, 36381658, 36477533, 36593402, 36761745, 36806685, 36897229, 37100770, 37217466, 37296297, 37330172, 37353482, 37490916, 37596268, 37604828, 37661929, 37811811, 37872153, 38039376, 38113889, 38377192, 38684663, 38684865, 38691588, 38742159, 3878413, 7694806, 7862664, 7935798, 8624811, 8805302, 8906788, 8945469, 8955188, 8976183, 9177355, 9586631, 9605335, 9741848, 9878435, 9892618, 9228302, 93026, 25740999, 26186194, 26439010, 16189514]
2. Klrd1 acts on E9PTZ9 [HINT, HPRD, Ramilowski2015, SPIKE; PMID 18083576, 18332182, 18448674, 9886400, 14734748, 8046333, 9405670, 9486650, 9815261, 16189514]
3. Src (Proto-oncogene tyrosine-protein kinase Src) acts on E9PTZ9 [BEL-Large-Corpus, HPRD, PhosphoPoint, PhosphoSite, SIGNOR, iPTMnet, phosphoELM; PMID 6304688, 6333425, 15212693]
4. A6J4J4 acts on E9PTZ9 [SPIKE; PMID 17525332]
5. Cd47 acts on E9PTZ9 [Cellinker, Wojtowicz2020; PMID 32822567]
6. Erbb2 acts on E9PTZ9 [HINT, HPRD, PhosphoPoint, Ramilowski2015; PMID 10593938]
7. Myc (Myc proto-oncogene protein) inhibits E9PTZ9 [SPIKE; PMID 17093053]
8. Prkaca acts on E9PTZ9 [HPRD, PhosphoSite, phosphoELM; PMID 6333425]
9. Prkar1a acts on E9PTZ9 [HPRD, PhosphoSite, iPTMnet, phosphoELM; PMID 6333425]
10. Prkca acts on E9PTZ9 [HPRD, HPRD-phos, PhosphoPoint, PhosphoSite, SIGNOR, iPTMnet, phosphoELM; PMID 2941417]
11. Signalling regulators without a cited paper, each inhibits E9PTZ9: A0A8I5Y6P1, Cd80, Cd86, Jun, Rreb1 [Wang]
12. Signalling regulators without a cited paper, each activates E9PTZ9: A0A8I5ZN08, A0A8I6A4N8, A0A8I6AEQ7, A0A8I6ANZ6, A6K252, A6KRA3, Fgfr1, Hmbs, Ido1, Ifna1, Ifna4l1, Ifng, Ifnl1, Ifnl3, LOC120103158, LOC120103159, LOC120103164, Lbr, Phgdh, Runx1 [Wang]
13. Signalling regulators without a cited paper, each acts on E9PTZ9: Prkcb, Prkcd, Prkce, Prkcg, Prkx [HPRD, PhosphoSite, phosphoELM]
14. Rfx1 induces transcription of E9PTZ9 [ExTRI, NTNU.Curated; PMID 10779326, 11258423, 12618906, 15461447, 16166641, 16730065, 8051086, 9118943, 9401005, 9806546]
15. A6K2T4 induces transcription of E9PTZ9 [ENCODE-proximal, ExTRI, HTRI, HTRIdb, NTNU.Curated, DoRothEA confidence D; PMID 10779326, 11258423, 12618906, 12697811, 14678199, 17611194, 8717517, 9401005, 9806546]
16. Rfxank induces transcription of E9PTZ9 [ExTRI, NTNU.Curated; PMID 10779326, 11258423, 12215433, 12618906, 16166641, 16236793, 7935401, 9806546]
17. Irf1 induces transcription of E9PTZ9 [ARACNe-GTEx, DoRothEA-A, ExTRI, HOCOMOCO, HTRI, HTRIdb, JASPAR, TRRUST, DoRothEA confidence A; PMID 11087747, 11777545, 14530341, 19428110, 19758196, 8990383, 9858567]
18. Myc (Myc proto-oncogene protein) activates (majority of sources) or inhibits E9PTZ9 [ExTRI, GEREDB, NTNU.Curated, SIGNOR, TRRUST, DoRothEA confidence D; PMID 1396976, 17637797, 8206526, 8530149, 9839551]
19. Rfxap induces transcription of E9PTZ9 [ExTRI, NTNU.Curated; PMID 10779326, 11258423, 12618906, 9118943, 9806546]
20. A0A8I6AMA1 inhibits (majority of sources) or activates E9PTZ9 [ExTRI, GEREDB, NTNU.Curated, TRRUST, DoRothEA confidence D; PMID 1991301, 8428579, 8895520]
21. Nfya induces transcription of E9PTZ9 [NTNU.Curated; PMID 10779326, 16730065, 8051086]
22. Rela induces transcription of E9PTZ9 [ExTRI, TRRUST, DoRothEA confidence D; PMID 10845913, 12574356, 19428110]
23. Creb1 (Cyclic AMP-responsive element-binding protein 1) induces transcription of E9PTZ9 [NTNU.Curated, RegNetwork, TRED, DoRothEA confidence D; PMID 15461447, 16730065]
24. Foxp3 induces transcription of E9PTZ9 [ExTRI, HTRIdb, NTNU.Curated; PMID 24523508, 20554955]
25. A0A0G2JSI8 regulates transcription of E9PTZ9 [DoRothEA-reviews, DoRothEA confidence A; PMID 17721441]
26. A0A8I6AJP7 represses transcription of E9PTZ9 [GOA; PMID 1460054]
27. A6HC66 regulates transcription of E9PTZ9 [HTRIdb; PMID 19828020]
28. A6JP69 induces transcription of E9PTZ9 [TRRUST, DoRothEA confidence D; PMID 1409593]
29. A6K9B6 represses transcription of E9PTZ9 [TRRUST, DoRothEA confidence D; PMID 23592762]
30. Gata1 (Erythroid transcription factor) induces transcription of E9PTZ9 [ExTRI, GEREDB, NTNU.Curated; PMID 15226423]
31. Hsf1 induces transcription of E9PTZ9 [ExTRI, HOCOMOCO, JASPAR, TRRUST, DoRothEA confidence C; PMID 11005379]
32. Pgr induces transcription of E9PTZ9 [ExTRI, NTNU.Curated; PMID 16684846]
33. Ppara (Peroxisome proliferator-activated receptor alpha) induces transcription of E9PTZ9 [ExTRI, NTNU.Curated; PMID 11861426]
34. Rreb1 represses transcription of E9PTZ9 [ExTRI, NTNU.Curated; PMID 19890057]
35. Sp1 (Transcription factor Sp1) induces transcription of E9PTZ9 [RegNetwork, TRED, TRRUST, DoRothEA confidence A; PMID 11137218]
36. Yy1 induces transcription of E9PTZ9 [ExTRI, GEREDB, NTNU.Curated; PMID 11132148]
37. Binding partners, no direction known: A0A023ILQ2 [HPRD, SPIKE; PMID 9103419, 9551969, 16189514]; A0A0G2K4S5 [HINT, IntAct, SPIKE; PMID 17353931, 33961781, 17145710]; A0A8I5ZJI4 [BioGRID, HINT, HPRD, SPIKE; PMID 11502003, 21815906, 32532817, 37100770, 16189514]; A0A8I5ZXB3 [BioGRID, HINT, HPRD, SPIKE; PMID 11502003, 21815906, 32532817, 37100770, 16189514]; A0A8I6A2T7 [HPRD, SPIKE; PMID 16169070, 17145710]; A0A8I6GK28 [BioGRID, HINT, HPRD, SPIKE; PMID 11502003, 21815906, 32532817, 37100770, 16189514]; A0A8J8XB15 [HINT, IntAct, SPIKE; PMID 17353931, 33961781, 17145710]; A0A8J8YPS9 [HINT, IntAct, SPIKE; PMID 17353931, 33961781, 17145710]; Alk [HINT, SPIKE; PMID 29441070, 17145710]; Arhgef4 [SPIKE; PMID 20936779]; Atf7ip [HPRD, SPIKE; PMID 15231748]; Bcap31 [BioGRID, HPRD, Lit-BM-17; PMID 17056546, 11163199, 19342655]; Calr [BioGRID, DIP, HPRD, SPIKE; PMID 9427624, 8769474, 16189514]; Copb1 [HPRD, SPIKE; PMID 12582157, 16713569]; D3ZS82 [BioGRID, HINT, HPRD, SPIKE; PMID 11502003, 21815906, 32532817, 37100770, 16189514]; Derl1 [BioGRID, HPRD; PMID 15215855, 21245296]; E9PTZ9 [BioGRID, DIP, HINT, HPRD, IntAct, SPIKE; PMID 12874224, 18550825, 10843695, 11391001, 12391232, 12411439, 12853576, 14563323, 15128805, 1525820, 15537658, 15814707, 16186824, 16323248, 16388312, 16455647, 16962135, 17353931, 17719062, 17825839, 18332182, 18339401, 18448674, 19139173, 19167249, 19307587, 19412183, 19617632, 19655750, 19655751, 19955560, 20053942, 20064447, 20122941, 20483993, 20619457, 20806940, 20831383, 21282516, 21538979, 21645925, 21937447, 22140258, 22160697, 22245737, 22952231, 23015716, 23042604, 23678186, 23698002, 24192765, 24338476, 24395804, 24829406, 25348595, 25808313, 26429912, 26917722, 27183389, 27239036, 27385781, 27903649, 28250417, 28945243, 28972140, 28975614, 29209312, 29735483, 30087171, 30087334, 30365927, 30930889, 31555277, 31765434, 32102902, 32161266, 32518267, 32645549, 33074657, 33649166, 33945786, 33961781, 34006841, 34321228, 34384783, 34489470, 34506741, 35013235, 35255101, 35347236, 35379743, 35547730, 35705051, 35840635, 35931021, 36302758, 36381658, 37490916, 37661929, 37872153, 38039376, 38113889, 38684663, 38684865, 38742159, 3878413, 7694806, 9531263, 9605335, 9660937, 9878435, 10190906, 15670976, 8617928, 8760804, 22802125, 28348268, 17145710]; F1LQF2 [HINT, IntAct, SPIKE; PMID 17353931, 33961781, 17145710]; F7EQP4 [HPRD, SPIKE; PMID 9103419, 16189514]; Hspa5 [BioGRID, HPRD; PMID 7957306]; Magea10-ps5 [BioGRID, HINT, HPRD, SPIKE; PMID 11502003, 21815906, 32532817, 37100770, 16189514]; Magea4 [BioGRID, HINT, HPRD, SPIKE; PMID 11502003, 21815906, 32532817, 37100770, 16189514]; Mt-co2 [HINT, SPIKE; PMID 17353931, 22722860, 17145710]; Pdia3 [HINT, HPRD, SPIKE; PMID 17467700, 35948544, 9545232, 16189514]; RT1-A2 [HINT, IntAct, SPIKE; PMID 17353931, 33961781, 17145710]; RT1-CE11 [HINT, IntAct, SPIKE; PMID 17353931, 33961781, 17145710]; Tapbp [HINT, HPRD, IntAct, KEGG, Lit-BM-17, Wang; PMID 24163410, 29107940, 33961781, 35948544, 36115831, 8769474, 26439010]